Organism: Carpinus fangiana
Source: MapMan bin assignment (PLAZA 5.0)

Genes assigned to this bin (4):
Cfa011058, Cfa012001, Cfa018888, Cfa023993

MapMan bin: Nucleotide metabolism > deoxynucleotides > salvage pathway > nucleoside diphosphate kinase
Identifier: 6.3.2.4
Parent bin: Nucleotide metabolism > deoxynucleotides > salvage pathway
